Chorismate biosynthesis in Qipengyuania soli

Class: Metabolic intermediate biosynthesis. Proteins placed by automatic annotation (unreviewed entries).

Sub-pathway: chorismate from D-erythrose 4-phosphate and phosphoenolpyruvate
Step 2 of 7: 3-dehydroquinate synthase (EC 4.2.3.4). Genes: aroB (IRL76_04320, A0A7S8IWA8)
  7-phospho-2-dehydro-3-deoxy-D-arabino-heptonate = 3-dehydroquinate + phosphate [RHEA:21968]
Step 3 of 7: 3-dehydroquinate dehydratase (EC 4.2.1.10). Genes: aroQ (IRL76_03580, A0A7S8F623)
  3-dehydroquinate = 3-dehydroshikimate + H2O [RHEA:21096]
Step 4 of 7: shikimate dehydrogenase (NADP(+)) (EC 1.1.1.25). Genes: aroE (IRL76_12825, A0A7S8F1T9)
  shikimate + NADP(+) = 3-dehydroshikimate + NADPH + H(+) [RHEA:17737]
Step 5 of 7: shikimate kinase (EC 2.7.1.71). Genes: aroK (IRL76_04325, A0A7S8IVE7)
  shikimate + ATP = 3-phosphoshikimate + ADP + H(+) [RHEA:13121]
Step 6 of 7: 3-phosphoshikimate 1-carboxyvinyltransferase (EC 2.5.1.19). Genes: aroA (IRL76_06980, A0A7S8F6W2)
  3-phosphoshikimate + phosphoenolpyruvate = 5-O-(1-carboxyvinyl)-3-phosphoshikimate + phosphate [RHEA:21256]
Step 7 of 7: chorismate synthase (EC 4.2.3.5). Genes: aroC (IRL76_00010, A0A7S8IV29)
  5-O-(1-carboxyvinyl)-3-phosphoshikimate = chorismate + phosphate [RHEA:21020]
